# Coenzyme metabolism > prenylquinone biosynthesis > solanesyl diphosphate synthase activities > trans-long-chain prenyl diphosphate synthase (PPPS)

Organism: Schrenkiella parvula
Source: MapMan bin assignment (PLAZA 5.0)

Genes assigned to this bin (1):
- Sp4g16900

Identifier: 7.8.2.2
Parent bin: Coenzyme metabolism > prenylquinone biosynthesis > solanesyl diphosphate synthase activities
